Organism: Pan troglodytes

Ligands in cell-cell communication lists:
- TOR2A: listed by ConnectomeDB2025; inferred from the human pair; PMID 30552345

Receptor: ATP5F1B